A KEGG organism pathway
Organism: Sciurus vulgaris (Eurasian red squirrel)
Genes are placed on KEGG's reference pathway by orthology. The organism may not use every step.
Only part of this genome's gene assignments is listed here.

Reactions
* L-Selenocysteine => L-Alanine + Hydrogen selenide. L-Selenocysteine + Reduced acceptor <=> Hydrogen selenide + L-Alanine + Acceptor (R03599, EC 4.4.1.16). Catalysed by selenocysteine lyase: SCLY (306657665).
* Hydrogen selenide => Selenophosphoric acid. ATP + Hydrogen selenide + H2O <=> AMP + Selenophosphoric acid + Orthophosphate (R03595, EC 2.7.9.3). Catalysed by selenide, water dikinase: SEPHS1 (306641882), ACX6B4_011690 (306649258).
* O-Phosphoseryl-tRNA(Sec) + Selenophosphoric acid => L-Selenocysteinyl-tRNA(Sec). O-Phosphoseryl-tRNA(Sec) + Selenophosphoric acid + H2O <=> L-Selenocysteinyl-tRNA(Sec) + 2 Orthophosphate (R08224, EC 2.9.1.2). Catalysed by O-phospho-L-seryl-tRNASec:L-selenocysteinyl-tRNA synthase: SEPSECS (306669566).
* Se-Methyl-L-selenocysteine => Methaneselenol. Se-Methyl-L-selenocysteine + H2O <=> Pyruvate + Ammonia + Methaneselenol (R09366, EC 4.4.1.13). Catalysed by kynurenine---oxoglutarate transaminase / cysteine-S-conjugate beta-lyase / glutamine---phenylpyruvate transaminase: KYAT1 (306645801), KYAT3 (306668173).
* Se-Methyl-L-selenocysteine => Methylselenopyruvate. Se-Methyl-L-selenocysteine + 4-Methylthio-2-oxobutanoic acid <=> Methylselenopyruvate + L-Methionine (R09373, EC 2.6.1.-). Catalysed by kynurenine---oxoglutarate transaminase / cysteine-S-conjugate beta-lyase / glutamine---phenylpyruvate transaminase: KYAT1, KYAT3.
* L-Selenocystathionine => Selenohomocysteine. L-Selenocystathionine + H2O <=> Selenohomocysteine + Ammonia + Pyruvate (R04941, EC 4.4.1.13). Catalysed by kynurenine---oxoglutarate transaminase / cysteine-S-conjugate beta-lyase / glutamine---phenylpyruvate transaminase: KYAT1, KYAT3.
* Selenite => Hydrogen selenide. Hydrogen selenide + 3 NADP+ + 3 H2O <=> Selenite + 3 NADPH + 5 H+ (R03596, EC 1.8.1.9). Catalysed by thioredoxin reductase (NADPH): TXNRD3 (306650267), ACX6B4_023219 (306660787), TXNRD1 (306661432), TXNRD2 (306668630).
* Methylselenic acid => Methaneselenol. 2 NADPH + 2 H+ + Methylselenic acid <=> 2 NADP+ + 2 H2O + Methaneselenol (R09372, EC 1.8.1.9). Catalysed by thioredoxin reductase (NADPH): TXNRD3, ACX6B4_023219, TXNRD1, TXNRD2.

This pathway is Selenocompound metabolism - Sciurus vulgaris (Eurasian red squirrel).
KEGG pathway svul00450
Class: Metabolism > Metabolism of other amino acids
